Oxidoreductases: acting on CH or CH2 groups (EC 1.17) in the metabolic network rhea_YERPE of Yersinia pestis

- 4-hydroxy-tetrahydrodipicolinate reductase: (2S,4S)-4-hydroxy-2,3,4,5-tetrahydrodipicolinate + NADH + H(+) <=> NAD(+) + (S)-2,3,4,5-tetrahydrodipicolinate + H2O [generic compartment 1]. Genes: YPO0480. EC 1.17.1.8
- 4-hydroxy-tetrahydrodipicolinate reductase: (2S,4S)-4-hydroxy-2,3,4,5-tetrahydrodipicolinate + NADPH + H(+) <=> NADP(+) + (S)-2,3,4,5-tetrahydrodipicolinate + H2O [generic compartment 1]. Genes: YPO0480. EC 1.17.1.8
- 4-hydroxy-3-methylbut-2-enyl diphosphate reductase: 2 oxidized [2Fe-2S]-[ferredoxin] + isopentenyl diphosphate + H2O <=> 2 reduced [2Fe-2S]-[ferredoxin] + (2E)-4-hydroxy-3-methylbut-2-enyl diphosphate [generic compartment 1]. Genes: YPO0477. EC 1.17.7.4
- 4-hydroxy-3-methylbut-2-enyl diphosphate reductase: 2 oxidized [2Fe-2S]-[ferredoxin] + dimethylallyl diphosphate + H2O <=> 2 reduced [2Fe-2S]-[ferredoxin] + (2E)-4-hydroxy-3-methylbut-2-enyl diphosphate [generic compartment 1]. Genes: YPO0477. EC 1.17.7.4
- epoxyqueuosine reductase: AH2 + epoxyqueuosine(34) in tRNA <=> queuosine(34) in tRNA + A + H2O [generic compartment 1]. Genes: YPO0367. EC 1.17.99.6
- (E)-4-hydroxy-3-methylbut-2-enyl-diphosphate synthase (flavodoxin): reduced [flavodoxin] + 2-C-methyl-D-erythritol 2,4-cyclic diphosphate <=> oxidized [flavodoxin] + (2E)-4-hydroxy-3-methylbut-2-enyl diphosphate + H2O [generic compartment 1]. Genes: YPO2879. EC 1.17.7.3
